RNA processing > RNA surveillance > exosome complex > associated co-factor activities > regulatory cofactor (RST1)
Actinidia chinensis, MapMan bin assignment (PLAZA 5.0)

Identifier: 16.4.1.2.7
Parent bin: RNA processing > RNA surveillance > exosome complex > associated co-factor activities

Genes assigned to this bin (1):
- Actinidia36110
